Menaquinone biosynthesis in Tsuneonella suprasediminis

Class: Quinol/quinone metabolism. Proteins placed by automatic annotation (unreviewed entries).

Sub-pathway: menaquinol from 1,4-dihydroxy-2-naphthoate
Step 2 of 2: demethylmenaquinone methyltransferase (EC 2.1.1.163); 2-methoxy-6-polyprenyl-1,4-benzoquinol methylase (EC 2.1.1.201). Genes: ubiE (D6858_08570, A0A419R2K8)
  a 2-demethylmenaquinol + S-adenosyl-L-methionine = a menaquinol + S-adenosyl-L-homocysteine + H(+) [RHEA:42640]
  a 2-methoxy-6-(all-trans-polyprenyl)benzene-1,4-diol + S-adenosyl-L-methionine = a 5-methoxy-2-methyl-3-(all-trans-polyprenyl)benzene-1,4-diol + S-adenosyl-L-homocysteine + H(+) [RHEA:28286]
